Pathway: One carbon pool by folate - Thalassoglobus polymorphus
KEGG pathway tpol00670
Organism: Thalassoglobus polymorphus (Prokaryotes > Bacteria > Planctomycetota > Thalassoglobus)
The steps and any description are KEGG's general ones. This genome's genes are matched to them by orthology.
Class: Metabolism > Metabolism of cofactors and vitamins

## C1-unit interconversion, prokaryotes (module M00140, partly present)
1) Tetrahydrofolate <=> 5,10-Methylenetetrahydrofolate. 5,10-Methylenetetrahydrofolate + Glycine + H2O <=> Tetrahydrofolate + L-Serine (R00945, EC 2.1.2.1). Catalysed by glycine hydroxymethyltransferase: glyA (Mal48_44260).
2) 5,10-Methylenetetrahydrofolate <=> 5,10-Methenyltetrahydrofolate. 5,10-Methylenetetrahydrofolate + NADP+ <=> 5,10-Methenyltetrahydrofolate + NADPH (R01220, EC 1.5.1.5). Catalysed by methylenetetrahydrofolate/methylenetetrahydromethanopterin dehydrogenase (NADP+): mtdA (Mal48_43430); methylenetetrahydrofolate dehydrogenase (NADP+) / methenyltetrahydrofolate cyclohydrolase: folD (Mal48_15720).
3) 5,10-Methenyltetrahydrofolate <=> 10-Formyltetrahydrofolate. 5,10-Methenyltetrahydrofolate + H2O <=> 10-Formyltetrahydrofolate + H+ (R01655, EC 3.5.4.9). Catalysed by methylenetetrahydrofolate dehydrogenase (NADP+) / methenyltetrahydrofolate cyclohydrolase: folD.
4) 10-Formyltetrahydrofolate <=> Tetrahydrofolate. Reaction R00943. No gene is listed for this step.

## Methionine degradation (module M00035, partly present)
1) L-Methionine => S-Adenosyl-L-methionine. Orthophosphate + Diphosphate + S-Adenosyl-L-methionine <=> ATP + L-Methionine + H2O (R00177, EC 2.5.1.6). Catalysed by S-adenosylmethionine synthetase: metK (Mal48_36630).
2) S-Adenosyl-L-methionine => S-Adenosyl-L-homocysteine. S-Adenosyl-L-methionine + DNA cytosine <=> S-Adenosyl-L-homocysteine + 5-Methylcytosine in DNA (R04858, EC 2.1.1.37). Catalysed by DNA (cytosine-5)-methyltransferase 1: bspRIM (Mal48_31880).
3) S-Adenosyl-L-homocysteine => L-Homocysteine. S-Adenosyl-L-homocysteine + H2O <=> Adenosine + L-Homocysteine (R00192, EC 3.13.2.1). Catalysed by adenosylhomocysteinase: Mal48_41120.
4) L-Serine + L-Homocysteine => L-Cystathionine. Reaction R01290. No gene is listed for this step.

## Further reactions
* L-Cystathionine => L-Cysteine. L-Cystathionine + H2O <=> L-Cysteine + Ammonia + 2-Oxobutanoate (R01001, EC 4.4.1.1). Catalysed by cystathionine gamma-lyase: metB (Mal48_12790).
* 5-Methyltetrahydrofolate <=> Tetrahydrofolate. 5-Methyltetrahydrofolate + L-Homocysteine <=> Tetrahydrofolate + L-Methionine (R00946, EC 2.1.1.13). Catalysed by 5-methyltetrahydrofolate--homocysteine methyltransferase: metH (Mal48_02460).
* Tetrahydrofolate <=> 5,10-Methylenetetrahydrofolate. [Protein]-S8-aminomethyldihydrolipoyllysine + Tetrahydrofolate <=> Dihydrolipoylprotein + 5,10-Methylenetetrahydrofolate + Ammonia (R04125, EC 2.1.2.10). Catalysed by glycine cleavage system T protein (aminomethyltransferase): gcvT_2 (Mal48_24950).
* 5,10-Methylenetetrahydrofolate <=> Tetrahydrofolate. 5,10-Methylenetetrahydrofolate + dUMP + NADPH + H+ <=> Tetrahydrofolate + dTMP + NADP+ (R06613, EC 2.1.1.148). Catalysed by thymidylate synthase (FAD): thyX (Mal48_17710).
* 5,10-Methylenetetrahydrofolate => 5-Methyltetrahydrofolate. 5-Methyltetrahydrofolate + NAD+ <=> 5,10-Methylenetetrahydrofolate + NADH + H+ (R07168, EC 1.5.1.54). Catalysed by methylenetetrahydrofolate reductase (NADH): metF (Mal48_38780).
* 5,10-Methenyltetrahydrofolate => Folinic acid. Folinic acid <=> 5,10-Methenyltetrahydrofolate + H2O (R02300, EC 2.1.2.10). Catalysed by glycine cleavage system T protein (aminomethyltransferase): gcvT_2.
* Folinic acid => 5,10-Methenyltetrahydrofolate. ATP + Folinic acid + H+ <=> ADP + Orthophosphate + 5,10-Methenyltetrahydrofolate (R02301, EC 6.3.3.2). Catalysed by 5-formyltetrahydrofolate cyclo-ligase: Mal48_29630.
* 5,10-Methenyltetrahydrofolate => Tetrahydrofolate. 5'-Phosphoribosylglycinamide + 5,10-Methenyltetrahydrofolate + H2O <=> 5'-Phosphoribosyl-N-formylglycinamide + Tetrahydrofolate (R04326, EC 2.1.2.2). Catalysed by phosphoribosylglycinamide formyltransferase 1: purN (Mal48_44170).
* 10-Formyltetrahydrofolate => Tetrahydrofolate. 10-Formyltetrahydrofolate + H2O <=> Formate + Tetrahydrofolate (R00944, EC 3.5.1.10). Catalysed by formyltetrahydrofolate deformylase: purU (Mal48_45090).
* 10-Formyltetrahydrofolate <=> Tetrahydrofolate. 10-Formyltetrahydrofolate + 5'-Phosphoribosylglycinamide <=> Tetrahydrofolate + 5'-Phosphoribosyl-N-formylglycinamide (R04325, EC 2.1.2.2). Catalysed by phosphoribosylglycinamide formyltransferase 1: purN.
* 10-Formyltetrahydrofolate <=> Tetrahydrofolate. 10-Formyltetrahydrofolate + 1-(5'-Phosphoribosyl)-5-amino-4-imidazolecarboxamide <=> Tetrahydrofolate + 1-(5'-Phosphoribosyl)-5-formamido-4-imidazolecarboxamide (R04560, EC 2.1.2.3). Catalysed by phosphoribosylaminoimidazolecarboxamide formyltransferase / IMP cyclohydrolase: purH (Mal48_00230).

## Other genes on the map
* gcvPA (Mal48_37930): putative glycine dehydrogenase (decarboxylating) subunit 1 [K00282; EC 1.4.4.2]
* gcvPB (Mal48_37920): putative glycine dehydrogenase (decarboxylating) subunit 2 [K00283; EC 1.4.4.2]
* lpdA (Mal48_12540): Dihydrolipoyl dehydrogenase [K00382; EC 1.8.1.4]
* lpd (Mal48_37620): Dihydrolipoyl dehydrogenase [K00382; EC 1.8.1.4]
* gcvH_1 (Mal48_23590): Glycine cleavage system H protein [K02437]
* gcvH_2 (Mal48_37940): Glycine cleavage system H protein [K02437]

## Modules complete in this genome
* Glycine cleavage system (M00621)
